Organism: Mus musculus (translated from human by orthology)
Evidence: text mining, prediction, high-throughput screens or automatic expansion of pathway diagrams; not curated as such by hand

Text-mined or predicted regulation:
E2f4 (Transcription factor E2F4) regulates transcription of [this gene product] [HTRIdb, PAZAR, DoRothEA confidence D; PMID 17531812]
Transcription factors without a cited paper, each regulates transcription of [this gene product]: Cebpa, Ctcf, E2f1, Egr1, Esr1, Fos, Foxa1, Foxp1, Gata2, Gata3, Hnf4a, Prdm14, Spi1, Stat1, Tal1, Tfap2c [PAZAR, DoRothEA confidence D]; Ets1 [JASPAR, PAZAR, DoRothEA confidence C]; Meis2, Rfx5, Setdb1, Smad1, Zfp110, Zfp369 [ReMap, DoRothEA confidence D]

Target: Dnajc1
Identifier: Q61712
Protein name: DnaJ homolog subfamily C member 1